Murein Biosynthesis in Nitrospira japonica
Subsystem of EMBL GEMs Nitrospira japonica, a genome-scale metabolic model of Nitrospira japonica. It holds 11 reactions and 7 genes.
The model file names no subsystems; reactions are grouped by the subsystem or pathway that their identifiers have in BiGG, VMH, KEGG or MetaCyc, so a group may be only a fragment of its pathway.

1. Murein D,D-carboxypeptidase (murein5p3p) (periplasm), EC 3.4.16.4
   H2O + Two linked disacharide pentapeptide and tripeptide murein units (uncrosslinked, middle of chain) -> D-Alanine + Two linked disacharide tetrapeptide and tripeptide murein units (uncrosslinked, middle of chain)  (periplasm)
   Genes: WP_080888478.1

2. Murein polymerizing transglycosylase
   2 Undecaprenyl-diphospho-N-acetylmuramoyl-(N-acetylglucosamine)-L-ala-D-glu-meso-2,6-diaminopimeloyl-D-ala-D-ala [cytosol] -> 2 H+ [cytosol] + 2 Undecaprenyl diphosphate [cytosol] + Two linked disacharide pentapeptide murein units (uncrosslinked, middle of chain) [periplasm]
   Genes: WP_080885268.1 or WP_080885382.1 or WP_080886367.1 or (WP_080885268.1 and WP_080885692.1)

3. Murein crosslinking transpeptidase 1A:(A2pm->D-ala) (periplasm)
   Two linked disacharide pentapeptide murein units (uncrosslinked, middle of chain) -> D-Alanine + Two disacharide linked murein units, pentapeptide crosslinked tetrapeptide (A2pm->D-ala) (middle of chain)  (periplasm)
   Genes: WP_080885268.1 or WP_080886617.1

4. Murein D,D-carboxypeptidase (murein5px4p) (periplasm), EC 3.4.16.4
   H2O + Two disacharide linked murein units, pentapeptide crosslinked tetrapeptide (A2pm->D-ala) (middle of chain) -> D-Alanine + Two disacharide linked murein units, tetrapeptide corsslinked tetrapeptide (A2pm->D-ala) (middle of chain)  (periplasm)
   Genes: WP_080888478.1

5. Murein crosslinking transpeptidase 1B:(A2pm->A2pm) (periplasm)
   Two linked disacharide pentapeptide murein units (uncrosslinked, middle of chain) -> D-Alanyl-D-alanine + Two disacharide linked murein units, pentapeptide corsslinked tripeptide (A2pm->A2pm) (middle of chain)  (periplasm)
   Genes: WP_080885268.1 or WP_080886617.1

6. Murein L,D-carboxypeptidase (murein5px3p) (periplasm), EC 3.4.17.13
   H2O + Two disacharide linked murein units, pentapeptide corsslinked tripeptide (A2pm->A2pm) (middle of chain) -> D-Alanyl-D-alanine + Two disacharide linked murein units, tripeptide crosslinked tripeptide (A2pm->A2pm) (middle of chain)  (periplasm)

7. Murein D,D-carboxypeptidase (murein5p5p) (periplasm), EC 3.4.16.4
   H2O + Two linked disacharide pentapeptide murein units (uncrosslinked, middle of chain) -> D-Alanine + Two linked disacharide pentapeptide and tetrapeptide murein units (uncrosslinked, middle of chain)  (periplasm)
   Genes: WP_080888478.1

8. Murein D,D-carboxypeptidase (murein5p4p) (periplasm), EC 3.4.16.4
   H2O + Two linked disacharide pentapeptide and tetrapeptide murein units (uncrosslinked, middle of chain) -> D-Alanine + Two linked disacharide tetrapeptide murein units (uncrosslinked, middle of chain)  (periplasm)
   Genes: WP_080888478.1

9. Murein polymerizing transglycosylase 2 (three linked units)
   Undecaprenyl-diphospho-N-acetylmuramoyl-(N-acetylglucosamine)-L-ala-D-glu-meso-2,6-diaminopimeloyl-D-ala-D-ala [cytosol] + Two linked disacharide pentapeptide murein units (uncrosslinked, middle of chain) [periplasm] -> H+ [cytosol] + Undecaprenyl diphosphate [cytosol] + Three linked disacharide pentapeptide murein units (uncrosslinked, middle of chain) [periplasm]
   Genes: WP_080885268.1 or WP_080885686.1 or (WP_080885268.1 and WP_080885692.1)

10. Murein crosslinking transpeptidase 1A:(A2pm->D-ala) (periplasm)
   Three linked disacharide pentapeptide murein units (uncrosslinked, middle of chain) -> 2 D-Alanine + Three disacharide linked murein units (pentapeptide crosslinked tetrapeptide (A2pm->D-ala) tetrapeptide corsslinked tetrapeptide (A2pm->D-ala)) (middle of chain)  (periplasm)
   Genes: WP_080885268.1 or WP_080886617.1

11. Murein D,D-carboxypeptidase (murein5px4px4p) (periplasm), EC 3.4.16.4
   H2O + Three disacharide linked murein units (pentapeptide crosslinked tetrapeptide (A2pm->D-ala) tetrapeptide corsslinked tetrapeptide (A2pm->D-ala)) (middle of chain) -> D-Alanine + Three disacharide linked murein units (tetrapeptide crosslinked tetrapeptide (A2pm->D-ala) & tetrapeptide corsslinked tetrapeptide (A2pm->D-ala)) (middle of chain)  (periplasm)
   Genes: WP_080888478.1

Genes: WP_080885268.1, WP_080886617.1, WP_080888478.1, WP_080885382.1, WP_080886367.1, WP_080885692.1, WP_080885686.1